# RNA processing > organelle machinery > pre-mRNA splicing > mitochondrial RNA splicing > group-II intron splicing

Organism: Medicago truncatula
Source: MapMan bin assignment (PLAZA 5.0)

RNA processing > organelle machinery > pre-mRNA splicing > mitochondrial RNA splicing > group-II intron splicing > splicing factor (MISF26) (1):
Medtr1g037260

RNA processing > organelle machinery > pre-mRNA splicing > mitochondrial RNA splicing > group-II intron splicing > splicing factor (MISF68) (1):
- Medtr2g102210

RNA processing > organelle machinery > pre-mRNA splicing > mitochondrial RNA splicing > group-II intron splicing > splicing factor (MISF74) (1):
Medtr7g118240

RNA processing > organelle machinery > pre-mRNA splicing > mitochondrial RNA splicing > group-II intron splicing > RNA helicase (PMH) (2):
Medtr3g449250, Medtr5g090120

RNA processing > organelle machinery > pre-mRNA splicing > mitochondrial RNA splicing > group-II intron splicing > splicing factor (mTERF) (1):
Medtr1g115415

RNA processing > organelle machinery > pre-mRNA splicing > mitochondrial RNA splicing > group-II intron splicing > trans-splicing factor (OTP43) (1):
Medtr3g078580

RNA processing > organelle machinery > pre-mRNA splicing > mitochondrial RNA splicing > group-II intron splicing > splicing factor (WTF9) (1):
- Medtr7g018630

RNA processing > organelle machinery > pre-mRNA splicing > mitochondrial RNA splicing > group-II intron splicing > splicing factor (mCSF) (2):
- Medtr0194s0020
- Medtr7g075885

RNA processing > organelle machinery > pre-mRNA splicing > mitochondrial RNA splicing > group-II intron splicing > splicing factor (mPTH) (1):
- Medtr8g085910

Identifier: 16.11.4.2.1
Parent bin: RNA processing > organelle machinery > pre-mRNA splicing > mitochondrial RNA splicing
Child terms with annotated genes: RNA processing > organelle machinery > pre-mRNA splicing > mitochondrial RNA splicing > group-II intron splicing > splicing factor (MISF26) (1); RNA processing > organelle machinery > pre-mRNA splicing > mitochondrial RNA splicing > group-II intron splicing > splicing factor (MISF68) (1); RNA processing > organelle machinery > pre-mRNA splicing > mitochondrial RNA splicing > group-II intron splicing > splicing factor (MISF74) (1); RNA processing > organelle machinery > pre-mRNA splicing > mitochondrial RNA splicing > group-II intron splicing > RNA helicase (PMH) (2); RNA processing > organelle machinery > pre-mRNA splicing > mitochondrial RNA splicing > group-II intron splicing > splicing factor (mTERF) (1); RNA processing > organelle machinery > pre-mRNA splicing > mitochondrial RNA splicing > group-II intron splicing > trans-splicing factor (OTP43) (1); RNA processing > organelle machinery > pre-mRNA splicing > mitochondrial RNA splicing > group-II intron splicing > splicing factor (WTF9) (1); RNA processing > organelle machinery > pre-mRNA splicing > mitochondrial RNA splicing > group-II intron splicing > splicing factor (mCSF) (2); RNA processing > organelle machinery > pre-mRNA splicing > mitochondrial RNA splicing > group-II intron splicing > splicing factor (mPTH) (1)
